L-tryptophan biosynthesis in Natrarchaeobius chitinivorans

Class: Amino-acid biosynthesis. Proteins placed by automatic annotation (unreviewed entries).

Sub-pathway: L-tryptophan from chorismate
Step 1 of 5: anthranilate synthase (EC 4.1.3.27). Genes: trpE (EA473_21960, A0A3N6LL59), pabB (EA473_04490, A0A3N6MPE6)
  chorismate + L-glutamine = anthranilate + pyruvate + L-glutamate + H(+) [RHEA:21732]
Step 2 of 5: anthranilate phosphoribosyltransferase (EC 2.4.2.18). Genes: trpD (EA473_21950, A0A3N6M7W3)
  N-(5-phospho-beta-D-ribosyl)anthranilate + diphosphate = 5-phospho-alpha-D-ribose 1-diphosphate + anthranilate [RHEA:11768]
Step 3 of 5: phosphoribosylanthranilate isomerase (EC 5.3.1.24). Genes: trpF (EA473_21955, A0A3N6LNC8)
  N-(5-phospho-beta-D-ribosyl)anthranilate = 1-(2-carboxyphenylamino)-1-deoxy-D-ribulose 5-phosphate [RHEA:21540]
Step 4 of 5: indole-3-glycerol-phosphate synthase (EC 4.1.1.48). Genes: trpC (EA473_18305, A0A3N6LW95)
  1-(2-carboxyphenylamino)-1-deoxy-D-ribulose 5-phosphate + H(+) = (1S,2R)-1-C-(indol-3-yl)glycerol 3-phosphate + CO2 + H2O [RHEA:23476]
Step 5 of 5: tryptophan synthase (EC 4.2.1.20). Genes: trpB (EA473_18300, A0A3N6LQQ9), trpB (EA473_01775, A0A3N6MPL7), trpA (EA473_18295, A0A3N6N1W0)
  (1S,2R)-1-C-(indol-3-yl)glycerol 3-phosphate + L-serine = D-glyceraldehyde 3-phosphate + L-tryptophan + H2O [RHEA:10532]

Not placed at a step:
Member: isochorismate synthase (EC 5.4.4.2). Genes: EA473_02815 (A0A3N6PC82)
  chorismate = isochorismate [RHEA:18985]
